Fructose and mannose metabolism - Marinomonas pontica
KEGG pathway mpon00051
Organism: Marinomonas pontica (Prokaryotes > Bacteria > other Gammaproteobacteria > Marinomonas)
Projected from a reference pathway through KEGG orthologs, so not all of it need apply to this organism.
Only part of this genome's gene assignments is listed here.
Class: Metabolism > Carbohydrate metabolism

GDP-Man biosynthesis, Man => GDP-Man (module M01015, partly present):
1) D-Mannose => D-Mannose 6-phosphate. Reaction R01326.
2) D-Mannose 6-phosphate <=> D-Mannose 1-phosphate (R01818, EC 5.4.2.8). Catalysed by phosphomannomutase: MACH16_27240.
3) D-Mannose 1-phosphate => GDP-mannose. GTP + D-Mannose 1-phosphate <=> Diphosphate + GDP-mannose (R00885, EC 2.7.7.13). Catalysed by mannose-1-phosphate guanylyltransferase: cpsB (MACH16_27250).

Further reactions:
D-Fructose => D-Fructose 6-phosphate. ATP + D-Fructose <=> ADP + D-Fructose 6-phosphate (R00760, EC 2.7.1.4). Catalysed by fructokinase: scrK (MACH16_30980).
D-Fructose 1,6-bisphosphate => D-Fructose 6-phosphate. D-Fructose 1,6-bisphosphate + H2O <=> D-Fructose 6-phosphate + Orthophosphate (R00762, EC 3.1.3.11). Catalysed by fructose-1,6-bisphosphatase I: fbp (MACH16_29840).
D-Fructose 1,6-bisphosphate <=> D-Glyceraldehyde 3-phosphate. D-Fructose 1,6-bisphosphate <=> Glycerone phosphate + D-Glyceraldehyde 3-phosphate (R01068, EC 4.1.2.13). Catalysed by fructose-bisphosphate aldolase, class II: fba (MACH16_30670).
D-Glyceraldehyde 3-phosphate <=> Glycerone phosphate (R01015, EC 5.3.1.1). Catalysed by triosephosphate isomerase (TIM): tpiA (MACH16_25400).
D-Fructose 1-phosphate <=> Glycerone phosphate + D-Glyceraldehyde (R02568, EC 4.1.2.13). Catalysed by fructose-bisphosphate aldolase, class II: fba.
2-(alpha-D-Mannosyl)-3-phosphoglycerate => 2-O-(alpha-D-Mannosyl)-D-glycerate. 2-(alpha-D-Mannosyl)-3-phosphoglycerate + H2O <=> 2-O-(alpha-D-Mannosyl)-D-glycerate + Orthophosphate (R05790, EC 3.1.3.70). Catalysed by mannosyl-3-phosphoglycerate phosphatase: MACH16_12510.
L-Rhamnose <=> L-Rhamnulose (R02437, EC 5.3.1.14). Catalysed by L-rhamnose isomerase / sugar isomerase: MACH16_06080.
alpha-D-Glucose <=> D-Fructose (R00878, EC 5.3.1.5). Catalysed by xylose isomerase: xylA (MACH16_18020).
Mannitol <=> D-Fructose. Mannitol + NAD+ <=> D-Fructose + NADH + H+ (R00868, EC 1.1.1.11). Catalysed by D-arabinitol 4-dehydrogenase: dalD (MACH16_07380).
